Membrane bioenergetics in Thermobaculum terrenum ATCC BAA 798
Subsystem of EMBL GEMs Thermobaculum terrenum ATCC BAA 798, a genome-scale metabolic model of Thermobaculum terrenum ATCC BAA 798. It holds 3 reactions and 2 genes.
The model file names no subsystems; reactions are grouped by the subsystem or pathway that their identifiers have in BiGG, VMH, KEGG or MetaCyc, so a group may be only a fragment of its pathway.

reaction | equation | compartment | EC | gene rule | PMID
FMN reductase  NADPH dependent | FMN + H+ + NADPH -> NADP+ + Flavin mononucleotide reduced | cytosol | - | - | -
NADH dehydrogenase  Menaquinone 7  no proton | H+ + NADH + Menaquinone 7 -> NAD+ + Menaquinol 7 | cytosol | - | WP_012874035.1 or WP_012874546.1 | -
Nitrate reductase | 2 H+ [cytosol] + Nitrate [cytosol] + Menaquinol 7 [cytosol] -> H2O [cytosol] + Nitrite [cytosol] + 2 H+ [extracellular space] + Menaquinone 7 [cytosol] | several | - | - | -